Pyrimidine catabolism in Pseudomonas fluorescens F113
Subsystem of AGORA2 Pseudomonas fluorescens F113, a genome-scale metabolic model of Pseudomonas fluorescens F113, version 2.01. It holds 16 reactions and 10 genes.
Reactions are grouped by the subsystem they have in other AGORA2 strains.

1. Cytosine Deaminase, EC 3.5.4.1
   cytosine + Water + proton => Ammonium + uracil  (cytoplasm)
   Genes: PSF113_RS39805

2. Dihydropyrimidinase (5, 6-Dihydrouracil), EC 3.5.2.2
   5,6-dihydrouracil + Water => N-carbamoyl-beta-alaninate + proton  (cytoplasm)
   Genes: PSF113_RS42340

3. B-Ureidopropionase, EC 3.5.1.6
   N-carbamoyl-beta-alaninate + Water + 2 proton => beta-alanine + Carbon dioxide + Ammonium  (cytoplasm)
   Genes: PSF113_RS42350

4. Dihydropyrimidinase (Dihydrothymine), EC 3.5.2.2
   5,6-dihydrothymine + Water => 3-Ureidoisobutyrate + proton  (cytoplasm)
   Genes: PSF113_RS42340

5. Beta-Ureidopropionase (D-3-Amino-Isobutanoate Forming)
   3-Ureidoisobutyrate + Water + 2 proton => D-3-Amino-isobutanoate + Carbon dioxide + Ammonium  (cytoplasm)
   Genes: PSF113_RS42350

6. Dihydrothymin Dehydrogenase (NADP), EC 1.3.1.2
   5,6-dihydrothymine + Nicotinamide adenine dinucleotide phosphate <=> proton + Nicotinamide adenine dinucleotide phosphate - reduced + Thymine  (cytoplasm)
   Genes: PSF113_RS42330

7. Thymidine Phosphorylase, EC 2.4.2.2, 2.4.2.4
   hydrogenphosphate + Thymidine <=> 2-Deoxy-D-ribose 1-phosphate + Thymine  (cytoplasm)
   Genes: PSF113_RS34760

8. dihydrouracil dehydrogenase (NADP) irreversible
   5,6-dihydrouracil + Nicotinamide adenine dinucleotide phosphate => proton + Nicotinamide adenine dinucleotide phosphate - reduced + uracil  (cytoplasm)
   Genes: PSF113_RS42330

9. DUTP Diphosphatase, EC 3.6.1.-, 3.6.1.23, 3.6.1.9
   dUTP + Water => dUMP + proton + Diphosphate  (cytoplasm)
   Genes: PSF113_RS59635

10. 5-Nucleotidase (dUMP), EC 3.1.3.5, 3.1.3.89
   dUMP + Water => Deoxyuridine + hydrogenphosphate  (cytoplasm)
   Genes: PSF113_RS38890 or PSF113_RS36210

11. 5-Methylcytosine aminohydrolase, EC 3.5.4.1
   5-Methylcytosine + Water + proton => Ammonium + Thymine  (cytoplasm)
   Genes: PSF113_RS39805

12. 5-Nucleotidase (dCMP), EC 3.1.3.5, 3.1.3.89
   dCMP + Water => Deoxycytidine + hydrogenphosphate  (cytoplasm)
   Genes: PSF113_RS38890

13. 5-Nucleotidase (CMP), EC 3.1.3.5, 3.1.3.91
   CMP + Water => Cytidine + hydrogenphosphate  (cytoplasm)
   Genes: PSF113_RS38890

14. 5-Nucleotidase (dTMP), EC 3.1.3.35, 3.1.3.5, 3.1.3.89
   dTMP + Water => hydrogenphosphate + Thymidine  (cytoplasm)
   Genes: PSF113_RS38890

15. P1,P4-Bis(5-nucleosyl)-tetraphosphate nucleotidohydrolase, EC 3.6.1.17
   Water + P1,P4-Bis(5-uridyl) tetraphosphate; UppppU <=> 2 proton + UMP + UTP  (cytoplasm)
   Genes: PSF113_RS46230 or PSF113_RS57470

16. 5-Nucleotidase (UMP), EC 3.1.3.5
   Water + UMP => hydrogenphosphate + Uridine  (cytoplasm)
   Genes: PSF113_RS38890